RNA processing > RNA modification > tRNA methylation > tRNA guanosine-methyltransferase (TRM10)
Capsicum annuum, MapMan bin assignment (PLAZA 5.0)

Identifier: 16.5.7.11
Parent bin: RNA processing > RNA modification > tRNA methylation

Genes assigned to this bin (1):
- CAN.G1156.21
